Glycerophospholipid metabolism - Polynucleobacter ibericus
KEGG pathway piu00564
Organism: Polynucleobacter ibericus (Prokaryotes > Bacteria > Betaproteobacteria > Polynucleobacter)
Derived from the reference map by orthology, which does not show that the pathway is active here.
Class: Metabolism > Lipid metabolism

Phosphatidylethanolamine (PE) biosynthesis, PA => PS => PE (module M00093, complete in this genome):
Step 1: Phosphatidate => CDP-diacylglycerol. CTP + Phosphatidate <=> Diphosphate + CDP-diacylglycerol (R01799, EC 2.7.7.41). Catalysed by phosphatidate cytidylyltransferase: AOC20_02645.
Step 2: CDP-diacylglycerol => Phosphatidylserine. CDP-diacylglycerol + L-Serine <=> CMP + Phosphatidylserine (R01800, EC 2.7.8.8). Catalysed by CDP-diacylglycerol---serine O-phosphatidyltransferase: pssA (AOC20_05170).
Step 3: Phosphatidylserine => Phosphatidylethanolamine. Phosphatidylserine <=> Phosphatidylethanolamine + CO2 (R02055, EC 4.1.1.65). Catalysed by phosphatidylserine decarboxylase: psd (AOC20_04245), AOC20_05175.

Further reactions:
1,2-Diacyl-sn-glycerol => Phosphatidate. ATP + 1,2-Diacyl-sn-glycerol <=> ADP + Phosphatidate (R02240, EC 2.7.1.107). Catalysed by diacylglycerol kinase (ATP): AOC20_05840, AOC20_06200.
sn-Glycerol 3-phosphate <=> Glycerone phosphate. sn-Glycerol 3-phosphate + NAD+ <=> Glycerone phosphate + NADH + H+ (R00842, EC 1.1.1.94). Catalysed by glycerol-3-phosphate dehydrogenase (NAD(P)+): AOC20_09015.
1-Acyl-sn-glycerol 3-phosphate => Phosphatidate. Phosphatidate + CoA <=> 1-Acyl-sn-glycerol 3-phosphate + Acyl-CoA (R02241, EC 2.3.1.51). Catalysed by 1-acyl-sn-glycerol-3-phosphate acyltransferase: AOC20_06185, AOC20_08615.
sn-Glycerol 3-phosphate <=> Glycerone phosphate. sn-Glycerol 3-phosphate + NADP+ <=> Glycerone phosphate + NADPH + H+ (R00844, EC 1.1.1.94). Catalysed by glycerol-3-phosphate dehydrogenase (NAD(P)+): AOC20_09015.
sn-Glycerol 3-phosphate => 1-Acyl-sn-glycerol 3-phosphate. Acyl phosphate + sn-Glycerol 3-phosphate <=> 1-Acyl-sn-glycerol 3-phosphate + Orthophosphate (R12241, EC 2.3.1.275). Catalysed by acyl phosphate:glycerol-3-phosphate acyltransferase: plsY (AOC20_01555).
CDP-diacylglycerol => Phosphatidylglycerophosphate. CDP-diacylglycerol + sn-Glycerol 3-phosphate <=> CMP + Phosphatidylglycerophosphate (R01801, EC 2.7.8.5). Catalysed by CDP-diacylglycerol---glycerol-3-phosphate 3-phosphatidyltransferase: pgsA (AOC20_02225).
Phosphatidylglycerol => Cardiolipin. 2 Phosphatidylglycerol <=> Cardiolipin + Glycerol (R07390, EC 2.7.8.-). Catalysed by cardiolipin synthase A/B: cls (AOC20_02910).

Other genes on the map:
AOC20_01185: phosphatidylglycerophosphatase

Modules complete in this genome:
Phosphatidylethanolamine (PE) biosynthesis, PA => PS => PE (M00093)
